Degradation of flavonoids - Phocaeicola coprophilus
KEGG pathway pcop00946
Organism: Phocaeicola coprophilus (Prokaryotes > Bacteria > Bacteroidota > Phocaeicola)
Projected from a reference pathway through KEGG orthologs, so not all of it need apply to this organism.
Class: Metabolism > Biosynthesis of other secondary metabolites

Flavonoids are polyphenolic compounds with the C6-C3-C6 skeleton structure. Natural flavonoids, including their O-glycoside and C-glycoside forms, are synthesized as plant secondary metabolites and thus ubiquitously found in foods of plant origin. Because of the potential health benefits of dietary flavonoids, there has been much interest in characterizing the involvement of gut microbiome and identifying key metabolites and their interactions. For example, equol metabolized from soy products is known to have estrogenic activity.

## Reactions
Daidzin => Daidzein. Daidzin + H2O <=> Daidzein + beta-D-Glucose (R13051, EC 3.2.1.21). Catalysed by beta-glucosidase: I6J50_07265, I6J50_09710, I6J50_14075, I6J50_15260, I6J50_15350.
Genistin => Genistein. Genistin + H2O <=> Genistein + beta-D-Glucose (R13052, EC 3.2.1.21). Catalysed by beta-glucosidase: I6J50_07265, I6J50_09710, I6J50_14075, I6J50_15260, I6J50_15350.
Isoquercitrin => Quercetin. Isoquercitrin + H2O <=> Quercetin + beta-D-Glucose (R13065, EC 3.2.1.21). Catalysed by beta-glucosidase: I6J50_07265, I6J50_09710, I6J50_14075, I6J50_15260, I6J50_15350.
Naringenin 7-O-beta-D-glucoside => Naringenin. Naringenin 7-O-beta-D-glucoside + H2O <=> Naringenin + beta-D-Glucose (R13081, EC 3.2.1.21). Catalysed by beta-glucosidase: I6J50_07265, I6J50_09710, I6J50_14075, I6J50_15260, I6J50_15350.
